Mitotic Prometaphase

Organism: Caenorhabditis elegans
Source: Reactome R-CEL-68877; GO: mitotic prometaphase (GO:0000236)

Inferred computationally, by protein orthology, from the curated human pathway; names of forms and residue numbers follow that pathway's proteins.

Part of: M Phase
Contains the pathways:
- EML4 and NUDC in mitotic spindle formation
- Resolution of Sister Chromatid Cohesion

Genes (sub-pathways included) (13): cdk-1, coh-1, cyb-1, cyb-2.1, cyb-2.2, evl-14, gsp-2, him-1, nud-1, plk-2, scc-3, smc-3, wapl-1